Organism: Peromyscus maniculatus bairdii. Proteins placed by automatic annotation (unreviewed entries).

Member: tRNA carboxymethyluridine synthase (EC 2.3.1.311). Genes: Elp3 (A0A6I9M3H8)
  uridine(34) in tRNA + acetyl-CoA + S-adenosyl-L-methionine + H2O = 5-(carboxymethyl)uridine(34) in tRNA + 5'-deoxyadenosine + L-methionine + CoA + 2 H(+) [RHEA:61020]
Other members. Genes: Elp4 (A0A6I9L3F8), Urm1 (A0A6I9LWF7), Ctu1 (A0A6J0DZE5), CTU2 (A0A8C8TLP9), ENSPEMG00000017099.2 (A0A8C8TZ04), ENSPEMG00000020948.2 (A0A8C8U0J6), Elp6 (A0A8C8VVL8)

Pathway: 5-methoxycarbonylmethyl-2-thiouridine-tRNA biosynthesis (trna modification) in Peromyscus maniculatus bairdii.
